One subsystem of EMBL GEMs Psychromonas hadalis ATCC BAA 638, a genome-scale metabolic model of Psychromonas hadalis ATCC BAA 638: 33 reactions and 15 genes.
The model file names no subsystems; reactions are grouped by the subsystem or pathway that their identifiers have in BiGG, VMH, KEGG or MetaCyc, so a group may be only a fragment of its pathway.

- 1,4-alpha-D-glucan [extracellular space] -> 1,4-alpha-D-glucan [periplasm]. 1,4-alpha-D-glucan transport via diffusion (extracellular to periplasm) irreversible (EC 2.4.1.161), encoded by WP_022941929.1.
- Arsenate [extracellular space] <-> Arsenate [periplasm]. Arsenate transporter (extracellular to periplasm), encoded by WP_022939828.1 or WP_022940057.1.
- Chloramphenicol [periplasm] + H+ [periplasm] -> H+ [cytosol] + Chloramphenicol [extracellular space]. Chloramphenicol transport via TolC system, encoded by WP_022941273.1 and WP_022941274.1 and WP_028866362.1.
- Dodecanoate (n-C12:0) [extracellular space] -> Dodecanoate (n-C12:0) [periplasm]. Fatty acid (dodecanoate) transport via facilitated irreversible diffusion (extracellular to periplasm), encoded by WP_022941802.1.
- Doxorubicin [periplasm] + H+ [periplasm] -> H+ [cytosol] + Doxorubicin [extracellular space]. Doxorubicin transport via TolC system, encoded by WP_022941273.1 and WP_022941274.1 and WP_028866362.1.
- Fe-enterobactin [extracellular space] + H+ [periplasm] -> H+ [cytosol] + Fe-enterobactin [periplasm]. Fe-enterobactin transport via ton system (extracellular), encoded by WP_022941813.1 and WP_084683723.1 and WP_084683724.1.
- Ferrioxamine-E-fe [extracellular space] <-> Ferrioxamine-E-fe [periplasm]. Ferrioxamine E fe transport via diffusion extracellular to periplasm, no gene assigned.
- Fusidic acid [periplasm] + H+ [periplasm] -> H+ [cytosol] + Fusidic acid [extracellular space]. Fusidic acid transport via TolC system, encoded by WP_022941273.1 and WP_022941274.1 and WP_028866362.1.
- Guanine [extracellular space] <-> Guanine [periplasm]. Guanine transport via diffusion (extracellular to periplasm), encoded by WP_022939828.1 or WP_022940057.1.
- Hexadecanoate (n-C16:0) [extracellular space] -> Hexadecanoate (n-C16:0) [periplasm]. Hexadecanoate transport via facilitated irreversible diffusion (extracellular to periplasm), encoded by WP_022941802.1.
- Hexadecenoate (n-C16:1) [extracellular space] -> Hexadecenoate (n-C16:1) [periplasm]. Hexadecenoate transport via facilitated irreversible diffusion (extracellular to periplasm), encoded by WP_022941802.1.
- 4-Hydroxyphenylacetate [extracellular space] <-> 4-Hydroxyphenylacetate [periplasm]. 4-hydroxyphenylacetate transport via diffusion (extracellular to periplasm), encoded by WP_022939915.1 or WP_022940134.1 or WP_022942166.1 or WP_022943203.1.
- KDO(2)-lipid IV(A) [periplasm] -> KDO(2)-lipid IV(A) [extracellular space]. KDO(2)-lipid IV A transport via vector (periplasm to extracellular), no gene assigned.
- Maltohexaose [extracellular space] -> Maltohexaose [periplasm]. Maltohexaose transport via diffusion (extracellular to periplasm) irreversible, encoded by WP_022941929.1.
- Maltopentaose [extracellular space] -> Maltopentaose [periplasm]. MaltopentaoseMaltotriose transport via diffusion (extracellular to periplasm) irreversible, encoded by WP_022941929.1.
- Maltose [extracellular space] -> Maltose [periplasm]. MaltoseMaltotriose transport via diffusion (extracellular to periplasm) irreversible, encoded by WP_022941929.1.
- Maltotriose [extracellular space] -> Maltotriose [periplasm]. Maltotriose transport via diffusion (extracellular to periplasm) irreversible, encoded by WP_022941929.1.
- Maltotetraose [extracellular space] -> Maltotetraose [periplasm]. MaltotetraoseMaltotriose transport via diffusion (extracellular to periplasm) irreversible, encoded by WP_022941929.1.
- H+ [periplasm] + Minocycline [periplasm] -> H+ [cytosol] + Minocycline [extracellular space]. Minocycline transport via TolC system, encoded by WP_022941273.1 and WP_022941274.1 and WP_028866362.1.
- Nitrogen [extracellular space] <-> Nitrogen [periplasm]. Nitrogen exchange, diffusion (extra-organism to periplasm), encoded by WP_022939828.1 or WP_022940057.1.
- Octadecanoate (n-C18:0) [extracellular space] -> Octadecanoate (n-C18:0) [periplasm]. Octadecanoate transport via facilitated irreversible diffusion (extracellular to periplasm), encoded by WP_022941802.1.
- Octadecenoate (n-C18:1) [extracellular space] -> Octadecenoate (n-C18:1) [periplasm]. Octadecenoate (n-C18:1) transport via facilitated irreversible diffusion (extracellular to periplasm), encoded by WP_022941802.1.
- Oxalate [extracellular space] <-> Oxalate [periplasm]. Oxalate:Formate antiporter (extracellular to periplasm), encoded by WP_022939828.1 or WP_022940057.1.
- H+ [periplasm] + Salmochelin-S4-Fe-III [extracellular space] -> H+ [cytosol] + Salmochelin-S4-Fe-III [periplasm]. Salmochelin S4 Fe III transport via ton system extracellular, encoded by WP_022940410.1 and WP_022941813.1 and WP_084683723.1 and WP_084683724.1.
- Toluene [extracellular space] <-> Toluene [periplasm]. Toluene  outer membrane porin transport, encoded by WP_022939828.1 or WP_022940057.1.
- Tetradecanoate (n-C14:0) [extracellular space] -> Tetradecanoate (n-C14:0) [periplasm]. Tetradecanoate transport via facilitated irreversible diffusion (extracellular to periplasm), encoded by WP_022941802.1.
- Tetradecenoate (n-C14:1) [extracellular space] -> Tetradecenoate (n-C14:1) [periplasm]. Tetradecenoate transport via facilitated irreversible diffusion (extracellular to periplasm), encoded by WP_022941802.1.
- H+ [periplasm] + Tetracycline [periplasm] -> H+ [cytosol] + Tetracycline [extracellular space]. Tetracycline transport via TolC system, encoded by WP_022941273.1 and WP_022941274.1 and WP_028866362.1.
- Uridine [extracellular space] <-> Uridine [periplasm]. Uridine transport via diffusion (extracellular to periplasm), no gene assigned.
- Novobiocin [extracellular space] <-> Novobiocin [periplasm]. Novobiocin transport via diffusion (extracellular to periplasm), spontaneous (no gene).
- H+ [periplasm] + Novobiocin [periplasm] -> H+ [cytosol] + Novobiocin [extracellular space]. Novobiocin transport via TolC system, encoded by WP_022941273.1 and WP_022941274.1 and WP_028866362.1.
- Rifampin [extracellular space] <-> Rifampin [periplasm]. Rifampin transport via diffusion (extracellular to periplasm), spontaneous (no gene).
- H+ [periplasm] + Rifampin [periplasm] -> H+ [cytosol] + Rifampin [extracellular space]. Rifampin transport via TolC system, encoded by WP_022941273.1 and WP_022941274.1 and WP_028866362.1.

Subsystem: Transport, Outer Membrane